MapMan bin: Redox homeostasis > tocopherol biosynthesis > homogentisate phytyltransferase (VTE2/HPT)
Species: Magnolia biondii
Database: MapMan bin assignment (PLAZA 5.0)
Identifier: 10.6.3
Parent bin: Redox homeostasis > tocopherol biosynthesis

Genes assigned to this bin (1):
- MBI15_g38769_MAGBIO
